Terpenoid backbone biosynthesis - Subtercola endophyticus
KEGG pathway suba00900
Organism: Subtercola endophyticus (Prokaryotes > Bacteria > Actinomycetota > Subtercola)
Derived from the reference map by orthology, which does not show that the pathway is active here.
Class: Metabolism > Metabolism of terpenoids and polyketides

C5 isoprenoid biosynthesis, non-mevalonate pathway (module M00096, complete in this genome):
1) D-Glyceraldehyde 3-phosphate + Pyruvate <=> 1-Deoxy-D-xylulose 5-phosphate. Pyruvate + D-Glyceraldehyde 3-phosphate <=> 1-Deoxy-D-xylulose 5-phosphate + CO2 (R05636, EC 2.2.1.7). Catalysed by 1-deoxy-D-xylulose-5-phosphate synthase: dxs (LQ955_05605).
2) 1-Deoxy-D-xylulose 5-phosphate => 2-C-Methyl-D-erythritol 4-phosphate. 2-C-Methyl-D-erythritol 4-phosphate + NADP+ <=> 1-Deoxy-D-xylulose 5-phosphate + NADPH + H+ (R05688, EC 1.1.1.267). Catalysed by 1-deoxy-D-xylulose-5-phosphate reductoisomerase: dxr (LQ955_04685).
3) 2-C-Methyl-D-erythritol 4-phosphate => 4-(Cytidine 5'-diphospho)-2-C-methyl-D-erythritol. 2-C-Methyl-D-erythritol 4-phosphate + CTP <=> 4-(Cytidine 5'-diphospho)-2-C-methyl-D-erythritol + Diphosphate (R05633, EC 2.7.7.60). Catalysed by 2-C-methyl-D-erythritol 4-phosphate cytidylyltransferase / 2-C-methyl-D-erythritol 2,4-cyclodiphosphate synthase: ispD (LQ955_01615).
4) 4-(Cytidine 5'-diphospho)-2-C-methyl-D-erythritol => 2-Phospho-4-(cytidine 5'-diphospho)-2-C-methyl-D-erythritol. 4-(Cytidine 5'-diphospho)-2-C-methyl-D-erythritol + ATP <=> 2-Phospho-4-(cytidine 5'-diphospho)-2-C-methyl-D-erythritol + ADP (R05634, EC 2.7.1.148). Catalysed by 4-diphosphocytidyl-2-C-methyl-D-erythritol kinase: LQ955_02885.
5) 2-Phospho-4-(cytidine 5'-diphospho)-2-C-methyl-D-erythritol => 2-C-Methyl-D-erythritol 2,4-cyclodiphosphate. 2-Phospho-4-(cytidine 5'-diphospho)-2-C-methyl-D-erythritol <=> 2-C-Methyl-D-erythritol 2,4-cyclodiphosphate + CMP (R05637, EC 4.6.1.12). Catalysed by 2-C-methyl-D-erythritol 4-phosphate cytidylyltransferase / 2-C-methyl-D-erythritol 2,4-cyclodiphosphate synthase: ispD.
6) 2-C-Methyl-D-erythritol 2,4-cyclodiphosphate => 1-Hydroxy-2-methyl-2-butenyl 4-diphosphate. 2-C-Methyl-D-erythritol 2,4-cyclodiphosphate + 2 Reduced ferredoxin <=> 1-Hydroxy-2-methyl-2-butenyl 4-diphosphate + H2O + 2 Oxidized ferredoxin (R08689, EC 1.17.7.1). Catalysed by (E)-4-hydroxy-3-methylbut-2-enyl-diphosphate synthase: ispG (LQ955_04710). Alternatively: 1-Hydroxy-2-methyl-2-butenyl 4-diphosphate + H2O + Oxidized flavodoxin <=> 2-C-Methyl-D-erythritol 2,4-cyclodiphosphate + Reduced flavodoxin (R10859, EC 1.17.7.3). Catalysed by (E)-4-hydroxy-3-methylbut-2-enyl-diphosphate synthase: ispG.
7) 1-Hydroxy-2-methyl-2-butenyl 4-diphosphate => Isopentenyl diphosphate. 1-Hydroxy-2-methyl-2-butenyl 4-diphosphate + 2 Reduced ferredoxin + 2 H+ <=> Isopentenyl diphosphate + 2 Oxidized ferredoxin + H2O (R05884, EC 1.17.7.4). Catalysed by 4-hydroxy-3-methylbut-2-en-1-yl diphosphate reductase: LQ955_03515.
8) Isopentenyl diphosphate <=> Dimethylallyl diphosphate (R01123, EC 5.3.3.2). Catalysed by isopentenyl-diphosphate Delta-isomerase: idi (LQ955_14610).

C10-C20 isoprenoid biosynthesis, bacteria (module M00364, complete in this genome):
1) Dimethylallyl diphosphate + Isopentenyl diphosphate => Geranyl diphosphate. Dimethylallyl diphosphate + Isopentenyl diphosphate <=> Diphosphate + Geranyl diphosphate (R01658, EC 2.5.1.1). Catalysed by geranylgeranyl diphosphate synthase, type I: LQ955_07010; geranylgeranyl diphosphate synthase, type II: LQ955_14605.
2) Geranyl diphosphate + Isopentenyl diphosphate => trans,trans-Farnesyl diphosphate. Geranyl diphosphate + Isopentenyl diphosphate <=> Diphosphate + trans,trans-Farnesyl diphosphate (R02003, EC 2.5.1.10). Catalysed by geranylgeranyl diphosphate synthase, type I: LQ955_07010; geranylgeranyl diphosphate synthase, type II: LQ955_14605.
3) trans,trans-Farnesyl diphosphate + Isopentenyl diphosphate => Geranylgeranyl diphosphate. trans,trans-Farnesyl diphosphate + Isopentenyl diphosphate <=> Diphosphate + Geranylgeranyl diphosphate (R02061, EC 2.5.1.29). Catalysed by geranylgeranyl diphosphate synthase, type I: LQ955_07010; geranylgeranyl diphosphate synthase, type II: LQ955_14605.

Further reactions:
* Acetyl-CoA <=> Acetoacetyl-CoA. 2 Acetyl-CoA <=> CoA + Acetoacetyl-CoA (R00238, EC 2.3.1.9). Catalysed by acetyl-CoA C-acetyltransferase: LQ955_10670, LQ955_14055, LQ955_14945, LQ955_15065.
* Geranyl diphosphate + Isopentenyl diphosphate => 2-cis,6-trans-Farnesyl diphosphate. Geranyl diphosphate + Isopentenyl diphosphate <=> 2-cis,6-trans-Farnesyl diphosphate + Diphosphate (R08528, EC 2.5.1.68). Catalysed by short-chain Z-isoprenyl diphosphate synthase: LQ955_03470.
* 1-Hydroxy-2-methyl-2-butenyl 4-diphosphate => Dimethylallyl diphosphate. Dimethylallyl diphosphate + 2 Oxidized ferredoxin + H2O <=> 1-Hydroxy-2-methyl-2-butenyl 4-diphosphate + 2 Reduced ferredoxin + 2 H+ (R08210, EC 1.17.7.4). Catalysed by 4-hydroxy-3-methylbut-2-en-1-yl diphosphate reductase: LQ955_03515.
* trans,trans-Farnesyl diphosphate => di-trans,poly-cis-Undecaprenyl diphosphate. trans,trans-Farnesyl diphosphate + 8 Isopentenyl diphosphate <=> di-trans,poly-cis-Undecaprenyl diphosphate + 8 Diphosphate (R06447, EC 2.5.1.31). Catalysed by undecaprenyl diphosphate synthase: LQ955_05125.

Modules complete in this genome:
* C10-C20 isoprenoid biosynthesis, bacteria (M00364)
* C10-C20 isoprenoid biosynthesis, archaea (M00365)
* C5 isoprenoid biosynthesis, non-mevalonate pathway (M00096)
